MapMan bin: Protein translocation > chloroplast > outer envelope TOC translocation system
Species: Asparagus officinalis
Database: MapMan bin assignment (PLAZA 5.0)
Identifier: 23.1.2
Parent bin: Protein translocation > chloroplast
Child terms with annotated genes: Protein translocation > chloroplast > outer envelope TOC translocation system > translocation channel (Toc75-III) (4); Protein translocation > chloroplast > outer envelope TOC translocation system > receptor GTPase (Toc90/120/132/159) (7); Protein translocation > chloroplast > outer envelope TOC translocation system > receptor GTPase (Toc33/Toc34) (2); Protein translocation > chloroplast > outer envelope TOC translocation system > preprotein receptor (Toc64-III) (1); Protein translocation > chloroplast > outer envelope TOC translocation system > regulatory factor (Toc12) (1); Protein translocation > chloroplast > outer envelope TOC translocation system > regulatory kinase (KOG1) (1)

Protein translocation > chloroplast > outer envelope TOC translocation system > translocation channel (Toc75-III) (4):
evm.TU.AsparagusV1_01.2314.V1.1, evm.TU.AsparagusV1_03.2333.V1.1, evm.TU.AsparagusV1_05.305.V1.1, evm.TU.AsparagusV1_07.158.V1.1

Protein translocation > chloroplast > outer envelope TOC translocation system > receptor GTPase (Toc90/120/132/159) (7):
- evm.TU.AsparagusV1_01.114.V1.1
- evm.TU.AsparagusV1_08.3161.V1.1
- evm.TU.AsparagusV1_07.994.V1.1
- evm.TU.AsparagusV1_10.1662.V1.1
- evm.TU.AsparagusV1_08.3160.V1.1
- evm.TU.AsparagusV1_07.995.V1.1
- evm.TU.AsparagusV1_05.3297.V1.1

Protein translocation > chloroplast > outer envelope TOC translocation system > receptor GTPase (Toc33/Toc34) (2):
evm.TU.AsparagusV1_01.1043.V1.1, evm.TU.AsparagusV1_07.2345.V1.1

Protein translocation > chloroplast > outer envelope TOC translocation system > preprotein receptor (Toc64-III) (1):
evm.TU.AsparagusV1_03.1416.V1.1

Protein translocation > chloroplast > outer envelope TOC translocation system > regulatory factor (Toc12) (1):
- evm.TU.AsparagusV1_05.3408.V1.1

Protein translocation > chloroplast > outer envelope TOC translocation system > regulatory kinase (KOG1) (1):
evm.TU.AsparagusV1_05.3272.V1.1
